L-threonine degradation via propanoate pathway in Sinanaerobacter chloroacetimidivorans

Class: Amino-acid degradation. Proteins placed by automatic annotation (unreviewed entries).

Sub-pathway: propanoate from L-threonine
Step 1 of 4: threonine ammonia-lyase (EC 4.3.1.19). Genes: KCX82_13255 (A0A8J8B2L3)
  L-threonine = 2-oxobutanoate + NH4(+) [RHEA:22108]
